Organism: Theileria parva. Proteins placed by automatic annotation (unreviewed entries).

Member: 2-(3-amino-3-carboxypropyl)histidine synthase (EC 2.5.1.108). Genes: TP02_0364 (Q4N5C6)
  L-histidyl-[translation elongation factor 2] + S-adenosyl-L-methionine = 2-[(3S)-amino-3-carboxypropyl]-L-histidyl-[translation elongation factor 2] + S-methyl-5'-thioadenosine + H(+) [RHEA:36783]
Member: diphthine methyl ester synthase (EC 2.1.1.314). Genes: TP01_0634 (Q4N836)
  2-[(3S)-amino-3-carboxypropyl]-L-histidyl-[translation elongation factor 2] + 4 S-adenosyl-L-methionine = diphthine methyl ester-[translation elongation factor 2] + 4 S-adenosyl-L-homocysteine + 3 H(+) [RHEA:42652]

Pathway: peptidyl-diphthamide biosynthesis (protein modification) in Theileria parva.
